Pathway: Sphingolipid metabolism - Glaesserella sp. 15-184
KEGG pathway gle00600
Organism: Glaesserella sp. 15-184 (Prokaryotes > Bacteria > other Gammaproteobacteria > Glaesserella)
Derived from the reference map by orthology, which does not show that the pathway is active here.
Only part of this genome's gene assignments is listed here.
Class: Metabolism > Lipid metabolism

Reactions:
  Lactosylceramide => Glucosylceramide. Lactosylceramide + H2O <=> Glucosylceramide + D-Galactose (R03355, EC 3.2.1.23). Catalysed by beta-galactosidase: CJD39_06775.
